L-valine biosynthesis in Halobacterium hubeiense

Class: Amino-acid biosynthesis. Proteins placed by automatic annotation (unreviewed entries).

Sub-pathway: L-valine from pyruvate
Step 1 of 4: acetolactate synthase (EC 2.2.1.6). Genes: ilvB (HHUB_3056, A0A0U5H3V4)
  2 pyruvate + H(+) = (2S)-2-acetolactate + CO2 [RHEA:25249]
Step 2 of 4: ketol-acid reductoisomerase (NADP(+)) (EC 1.1.1.86); ketol-acid reductoisomerase [NAD(P)(+)] (EC 1.1.1.383); ketol-acid reductoisomerase (NAD(+)) (EC 1.1.1.382). Genes: ilvC (HHUB_3054, A0A0U5HVV3)
  (2R)-2,3-dihydroxy-3-methylbutanoate + NADP(+) = (2S)-2-acetolactate + NADPH + H(+) [RHEA:22068]
  (2R,3R)-2,3-dihydroxy-3-methylpentanoate + NADP(+) = (S)-2-ethyl-2-hydroxy-3-oxobutanoate + NADPH + H(+) [RHEA:13493]
  (2R)-2,3-dihydroxy-3-methylbutanoate + NAD(+) = (2S)-2-acetolactate + NADH + H(+) [RHEA:30627]
Step 3 of 4: dihydroxy-acid dehydratase (EC 4.2.1.9). Genes: ilvD (HHUB_3127, A0A0U5H626)
  (2R,3R)-2,3-dihydroxy-3-methylpentanoate = (S)-3-methyl-2-oxopentanoate + H2O [RHEA:27694]
  (2R)-2,3-dihydroxy-3-methylbutanoate = 3-methyl-2-oxobutanoate + H2O [RHEA:24809]
Step 4 of 4: branched-chain-amino-acid transaminase (EC 2.6.1.42). Genes: ilvE (HHUB_3410, A0A0U5H744)
  L-isoleucine + 2-oxoglutarate = (S)-3-methyl-2-oxopentanoate + L-glutamate [RHEA:24801]
  L-leucine + 2-oxoglutarate = 4-methyl-2-oxopentanoate + L-glutamate [RHEA:18321]
  L-valine + 2-oxoglutarate = 3-methyl-2-oxobutanoate + L-glutamate [RHEA:24813]

Not placed at a step:
Other members. Genes: ilvN (HHUB_3055, A0A0U5AGK7)
